Proline degradation in Actinomadura graeca 32-07

Genome GCF_019175365.1 (Actinomycetota); 2 of 2 orthologous groups present.

- AdhE, Succinate-semialdehyde dehydrogenase (COG1012; EC 1.2.1.16): AGRA3207_RS00245 (WP_231332509.1, 679 aa), AGRA3207_RS00255 (WP_231332511.1, 512 aa), AGRA3207_RS00305 (WP_231332521.1, 458 aa), AGRA3207_RS01660 (WP_231332775.1, 485 aa), AGRA3207_RS03920 (WP_231333178.1, 478 aa), AGRA3207_RS07555 (WP_231333837.1, 484 aa), AGRA3207_RS08905 (WP_231334085.1, 503 aa), AGRA3207_RS08935 (WP_231334091.1, 496 aa), AGRA3207_RS09060 (WP_231334116.1, 475 aa), AGRA3207_RS09120 (WP_231334126.1, 490 aa), AGRA3207_RS09125 (WP_231334127.1, 490 aa), AGRA3207_RS09630 (WP_231334223.1, 485 aa), AGRA3207_RS09850 (WP_231334267.1, 486 aa), AGRA3207_RS09905 (WP_231334277.1, 482 aa), AGRA3207_RS11855 (WP_231334652.1, 487 aa), AGRA3207_RS13295 (WP_231334932.1, 499 aa), AGRA3207_RS14580 (WP_231335166.1, 546 aa), AGRA3207_RS22155 (WP_231328954.1, 484 aa), AGRA3207_RS22835 (WP_231329083.1, 517 aa), AGRA3207_RS23040 (WP_231329124.1, 480 aa), AGRA3207_RS24870 (WP_231329421.1, 526 aa), AGRA3207_RS25445 (WP_273699937.1, 490 aa), AGRA3207_RS26780 (WP_231329770.1, 679 aa), AGRA3207_RS27160 (WP_231329835.1, 476 aa), AGRA3207_RS27165 (WP_231329836.1, 284 aa), AGRA3207_RS28760 (WP_231330173.1, 476 aa), AGRA3207_RS30050 (WP_231330502.1, 543 aa), AGRA3207_RS31735 (WP_231330803.1, 475 aa), AGRA3207_RS31835 (WP_231330821.1, 504 aa), AGRA3207_RS33215 (WP_231331069.1, 477 aa), AGRA3207_RS38735 (WP_231332329.1, 498 aa), AGRA3207_RS39250 (WP_231332421.1, 469 aa), AGRA3207_RS39460 (WP_231332459.1, 475 aa)
  (1) succinate semialdehyde + NADP(+) + H2O = succinate + NADPH + 2 H(+). (2) succinate semialdehyde + NAD(+) + H2O = succinate + NADH + 2 H(+)
- PutA, Proline dehydrogenase (COG0506; EC 1.5.5.2): AGRA3207_RS23580 (WP_231329220.1, 306 aa), AGRA3207_RS30045 (WP_231330501.1, 304 aa)
  L-proline + a quinone = (S)-1-pyrroline-5-carboxylate + a quinol + H(+)
